Protein glycosylation in Corynebacterium heidelbergense

Class: Protein modification. Proteins placed by automatic annotation (unreviewed entries).

Other members. Genes: DLJ54_06820 (A0A364V540)
